A KEGG organism pathway
Organism: Atta colombica (Eukaryotes > Animals > Insects > Hymenoptera)
The steps and any description are KEGG's general ones. This genome's genes are matched to them by orthology.
Only part of this genome's gene assignments is listed here.

Interactions and regulation (reference wiring, genes placed by orthology):
  Key: -> activation, -| inhibition, => induced expression, =| repressed expression, --- binding, -+- dissociation, ..> indirect effect, -/- lost interaction, ... state change.
  Sec13/Sec31 --- Sec23; Sar1
  108693330 [PREB] -> Sar1
  Ero1L -> Pdi/CaBP1/prtp
  108685860 [BCAP31] --- the complex of l(1)G0320/SsRbeta/Tapdelta + Sec61alpha/Sec61beta/108684891 [SEC61G]
  Svip -| Gint3/108694487 [NSFL1C]; Npl4
  Svip --- TER94
  Gint3/108694487 [NSFL1C] --- TER94
  Npl4 --- TER94; Ufd1-like
  eIF2alpha -> crc
  wfs1 -| Atf6
  Ask1 -> 108691833 [MAP2K7]
  108691833 [MAP2K7] -> bsk

Genes:
  108688962: dolichyl-diphosphooligosaccharide---protein glycosyltransferase subunit 4 [K00730]
  GCS1 (108692219): mannosyl-oligosaccharide glucosidase GCS1 [K01228; EC 3.2.1.106]
  alpha-Man-Ia (108685497): mannosyl-oligosaccharide 1,2-alpha-mannosidase IA isoform X1 [K01230; EC 3.2.1.113]
  Pngl (108694305): peptide-N(4)-(N-acetyl-beta- glucosaminyl)asparagine amidase [K01456; EC 3.5.1.52]
  SkpA (108687439): S-phase kinase-associated protein 1 [K03094]
  eIF2alpha (108688533): translation initiation factor 2 subunit 1 [K03237]
  Cul1 (108684366): cullin-1 [K03347]
  Roc1a (108686312): RING-box protein 1A [K03868; EC 2.3.2.32]
  Hsp90 (108694439): molecular chaperone HtpG [K04079]
  crc (108690565): cyclic AMP-dependent transcription factor ATF-4 [K04374]
  Ask1 (108693392): mitogen-activated protein kinase kinase kinase 15 [K04426; EC 2.7.11.25]
  108691833: dual specificity mitogen-activated protein kinase kinase 7-like [K04431; EC 2.7.12.2]
  bsk (108691079): stress-activated protein kinase JNK [K04440; EC 2.7.11.24]
  Ubqn (108688943): ubiquilin [K04523]
  108688013: ubiquitin-conjugating enzyme E2 J2 [K04554; EC 2.3.2.23]
  Ubc7 (108686301): ubiquitin-conjugating enzyme E2 G2 isoform X1 [K04555; EC 2.3.2.23]
  park (108689998): E3 ubiquitin-protein ligase parkin [K04556; EC 2.3.2.31]
  Tapdelta (108687460): translocon-associated protein subunit delta [K04571]
  GCS2alpha (108684153): neutral alpha-glucosidase AB isoform X1 [K05546; EC 3.2.1.207]
  eff (108691034): ubiquitin-conjugating enzyme E2-17 kDa [K06689; EC 2.3.2.23]
  Stt3B (108684864): dolichyl-diphosphooligosaccharide--protein glycosyltransferase subunit STT3B [K07151; EC 2.4.99.18]
  Stt3A (108695023): LOW QUALITY PROTEIN: dolichyl-diphosphooligosaccharide--protein glycosyltransferase subunit STT3A [K07151; EC 2.4.99.18]
  108684891: protein transport protein SEC61 subunit gamma and related proteins [K07342]
  S2P (108687576): membrane-bound transcription factor site-2 protease [K07765; EC 3.4.24.85]
  Sar1 (108690165): GTP-binding protein SAR1 [K07953; EC 3.6.5.-]
  108685826: calnexin [K08054]
  ERp60 (108695187): protein disulfide-isomerase A3 [K08056; EC 5.3.4.1]
  Calr (108684837): calreticulin [K08057]
  S1P (108694260): membrane-bound transcription factor site-1 protease [K08653; EC 3.4.21.112]
  Ire1 (108684059): serine/threonine-protein kinase/endoribonuclease IRE1 [K08852; EC 2.7.11.1, 3.1.26.-]
  Atf6 (108685409): cyclic AMP-dependent transcription factor ATF-6 alpha [K09054]
  Sec61beta (108685385): protein transport protein SEC61 subunit beta [K09481]
  Grp170 (108690588): hypoxia up-regulated 1 [K09486]
  Gp93 (108684844): heat shock protein 90kDa beta [K09487]
  Hsc70-3 (108692969): heat shock 70 kDa protein cognate 3 [K09490; EC 5.6.1.10]
  Droj2 (108691970): DnaJ homolog subfamily A member 1 [K09502]
  108688330: DnaJ homolog subfamily B member 1 [K09507]
  shv (108693842): DnaJ homolog subfamily B member 11 [K09517]
  108687379: DnaJ homolog subfamily B member 12 [K09518]
  108695064: DnaJ homolog subfamily C member 1 [K09521]
  P58IPK (108694034): DnaJ homolog subfamily C member 3 [K09523]
  108689310: DnaJ homolog subfamily C member 5 [K09525]
  108689660: DnaJ homolog subfamily C member 10 [K09530; EC 1.8.4.-]
  Sec63 (108691348): translocation protein SEC63 [K09540]
  108692658: BCL2-associated athanogene 2 [K09556]
  STUB1 (108693032): E3 ubiquitin-protein ligase CHIP isoform X1 [K09561; EC 2.3.2.27]
  108687746: hsp70-interacting protein [K09562]
  Pdi (108692978): protein disulfide-isomerase isoform X1 [K09580; EC 5.3.4.1]
  CaBP1 (108686861): protein disulfide-isomerase A6 [K09584; EC 5.3.4.1]
  ergic53 (108685044): lectin, mannose-binding 1 [K10080]
  108694890: lectin, mannose-binding 2 [K10082]
  Edem1 (108684617): ER degradation enhancer, mannosidase alpha-like 2 [K10085]
  Edem2 (108694203): ER degradation enhancer, mannosidase alpha-like 3 [K10086]
  108692787: F-box only protein 44-like [K10100]
  Ube2g1 (108685592): ubiquitin-conjugating enzyme E2 G1 [K10575; EC 2.3.2.23]
  108692007: ubiquitin-conjugating enzyme E2 J1-like [K10578; EC 2.3.2.23]
  Ube4B (108692783): ubiquitin conjugation factor E4 B [K10597; EC 2.3.2.27]
  sip3 (108689805): E3 ubiquitin-protein ligase synoviolin A [K10601; EC 2.3.2.27]
  108694185: E3 ubiquitin-protein ligase AMFR-like [K10636; EC 2.3.2.36]
  MARCH6 (108693164): E3 ubiquitin-protein ligase MARCH6 [K10661; EC 2.3.2.27]
  108689160: E3 ubiquitin-protein ligase RNF185-like [K10666; EC 2.3.2.27]
  Rad23 (108684642): UV excision repair protein RAD23 [K10839]
  Ero1L (108693261): ERO1-like protein alpha [K10950; EC 1.8.4.-]
  Sec61alpha (108688465): protein transport protein SEC61 subunit alpha [K10956]
  Der-1 (108689193): Derlin-1 [K11519]
  108687659: ataxin-3-like isoform X1 [K11863; EC 3.4.22.-]
  Trp1 (108689750): translocation protein SEC62 [K12275]
  Rpn1 (108694310): dolichyl-diphosphooligosaccharide---protein glycosyltransferase subunit 1 (ribophorin I) [K12666]
  OstDelta (108694133): dolichyl-diphosphooligosaccharide---protein glycosyltransferase subunit 2 (ribophorin II) [K12667]
  Dad1 (108694159): dolichyl-diphosphooligosaccharide---protein glycosyltransferase subunit DAD1/OST2 [K12668]
  Ost48 (108690281): dolichyl-diphosphooligosaccharide---protein glycosyltransferase subunit DDOST/WBP1 [K12670]
  l(1)G0320 (108689254): translocon-associated protein subunit alpha [K13249]
  SsRbeta (108692754): translocon-associated protein subunit beta [K13250]
  TER94 (108686244): transitional endoplasmic reticulum ATPase [K13525]
  Yod1 (108687267): ubiquitin thioesterase OTU1 [K13719; EC 3.1.2.-]
  prtp (108689260): thioredoxin domain-containing protein 5 [K13984; EC 5.3.4.1]
  Sil1 (108691095): nucleotide exchange factor SIL1 [K14001]
  108693330: prolactin regulatory element-binding protein [K14003]
  Sec13 (108684338): protein transport protein SEC13 [K14004]
  Sec31 (108692997): protein transport protein SEC31 [K14005]
  Sec23 (108694129): protein transport protein SEC23 [K14006]
  108687130: endoplasmic reticulum lectin 1 [K14008]
  108685860: B-cell receptor-associated protein 31 [K14009]
  TRAM (108694525): translocating chain-associated membrane protein 1 [K14010]
  Gint3 (108685421): UBX domain-containing protein 6 [K14011]
  108694487: UBX domain-containing protein 1 [K14012]
  Svip (108684991): small VCP/p97-interacting protein [K14014]
  Npl4 (108692599): nuclear protein localization protein 4 [K14015]
  Ufd1-like (108689187): ubiquitin fusion degradation protein 1 [K14016]
  Plap (108688362): phospholipase A-2-activating protein [K14018]
  wfs1 (108694813): wolfamin [K14020]
  Hrd3 (108694614): SEL1 protein [K14026]
  Ostgamma (108693973): dolichyl-diphosphooligosaccharide---protein glycosyltransferase subunit MAGT1/TUSC3 [K19478]
  alpha-Man-Ib (108694337): endoplasmic reticulum mannosyl-oligosaccharide 1,2-alpha-mannosidase [K23741; EC 3.2.1.209]
  108684414: oligosaccharyltransferase complex subunit OSTC [K26501]
  kud (108692687): transmembrane protein 258 [K26502]
  108694000: dolichyl-diphosphooligosaccharide--protein glycosyltransferase subunit KCP2 [K28202]

This pathway is Protein processing in endoplasmic reticulum - Atta colombica.
KEGG pathway acoc04141
Class: Genetic Information Processing > Folding, sorting and degradation
